Heme O biosynthesis in Agrobacterium tomkonis CFBP 6623

Class: Porphyrin-containing compound metabolism. Proteins placed by automatic annotation (unreviewed entries).

Sub-pathway: heme O from protoheme
Step 1 of 1: heme o synthase (EC 2.5.1.141). Genes: coxE (AGR3A_Cc390004, A0A1S7Q1X4)
  heme b + (2E,6E)-farnesyl diphosphate + H2O = Fe(II)-heme o + diphosphate [RHEA:28070]
